Organism: Oryza sativa ssp. indica
Source: MapMan bin assignment (PLAZA 5.0)

Genes assigned to this bin (2):
- OsR498G0204945000.01
- OsR498G1018841300.01

MapMan bin: Cell cycle organisation > mitosis and meiosis > sister chromatid separation > cohesin dissociation > centromeric cohesion protection factor (SGO)
Identifier: 13.3.4.4.2
Parent bin: Cell cycle organisation > mitosis and meiosis > sister chromatid separation > cohesin dissociation
